Pyrimidine metabolism - Candidatus Campylobacter infans
KEGG pathway cinf00240
Organism: Candidatus Campylobacter infans (Prokaryotes > Bacteria > Campylobacterota > Campylobacter)
Derived from the reference map by orthology, which does not show that the pathway is active here.
Class: Metabolism > Nucleotide metabolism

Pyrimidine ribonucleotide biosynthesis, UMP => UDP/UTP,CDP/CTP (module M00052, complete in this genome)
1) UMP <=> UDP. ATP + UMP <=> ADP + UDP (R00158, EC 2.7.4.22). Catalysed by uridylate kinase: pyrH (CINF_0747).
2) UDP <=> UTP. ATP + UDP <=> ADP + UTP (R00156, EC 2.7.4.6). Catalysed by nucleoside-diphosphate kinase: ndk (CINF_0237).
3) UTP => CTP. ATP + UTP + Ammonia <=> ADP + Orthophosphate + CTP (R00571, EC 6.3.4.2). Catalysed by CTP synthase: pyrG (CINF_1613). Alternatively: ATP + UTP + L-Glutamine + H2O <=> ADP + Orthophosphate + CTP + L-Glutamate (R00573, EC 6.3.4.2). Catalysed by CTP synthase: pyrG.
4) CTP <=> CDP. ATP + CDP <=> ADP + CTP (R00570, EC 2.7.4.6). Catalysed by nucleoside-diphosphate kinase: ndk.

Deoxyribonucleotide biosynthesis, ADP/GDP/CDP/UDP => dATP/dGTP/dCTP/dUTP (module M00053, complete in this genome)
1) ADP => dADP. dADP + Thioredoxin disulfide + H2O <=> Thioredoxin + ADP (R02017, EC 1.17.4.1). Catalysed by ribonucleoside-diphosphate reductase alpha chain: nrdA (CINF_1698); ribonucleoside-diphosphate reductase beta chain: nrdB (CINF_1499).
2) dADP => dATP. ATP + dADP <=> ADP + dATP (R01137, EC 2.7.4.6). Catalysed by nucleoside-diphosphate kinase: ndk.
3) New starting compound: GDP => dGDP. dGDP + Thioredoxin disulfide + H2O <=> GDP + Thioredoxin (R02019, EC 1.17.4.1). Catalysed by ribonucleoside-diphosphate reductase alpha chain: nrdA; ribonucleoside-diphosphate reductase beta chain: nrdB.
4) dGDP => dGTP. ATP + dGDP <=> ADP + dGTP (R01857, EC 2.7.4.6). Catalysed by nucleoside-diphosphate kinase: ndk.
5) New starting compound: CDP => dCDP. dCDP + Thioredoxin disulfide + H2O <=> Thioredoxin + CDP (R02024, EC 1.17.4.1). Catalysed by ribonucleoside-diphosphate reductase alpha chain: nrdA; ribonucleoside-diphosphate reductase beta chain: nrdB.
6) dCDP <=> dCTP. ATP + dCDP <=> ADP + dCTP (R02326, EC 2.7.4.6). Catalysed by nucleoside-diphosphate kinase: ndk.
7) New starting compound: UDP => dUDP. dUDP + Thioredoxin disulfide + H2O <=> Thioredoxin + UDP (R02018, EC 1.17.4.1). Catalysed by ribonucleoside-diphosphate reductase alpha chain: nrdA; ribonucleoside-diphosphate reductase beta chain: nrdB.
8) dUDP <=> dUTP. ATP + dUDP <=> ADP + dUTP (R02331, EC 2.7.4.6). Catalysed by nucleoside-diphosphate kinase: ndk.

De novo pyrimidine biosynthesis, glutamine (+ PRPP) => UMP (module M00051, partly present)
1) L-Glutamine => Carbamoyl phosphate. 2 ATP + L-Glutamine + HCO3- + H2O <=> 2 ADP + Orthophosphate + L-Glutamate + Carbamoyl phosphate (R00575, EC 6.3.5.5). Catalysed by carbamoyl-phosphate synthase large subunit: carB (CINF_0076); carbamoyl-phosphate synthase small subunit: carA (CINF_0411).
2) Carbamoyl phosphate => N-Carbamoyl-L-aspartate. Carbamoyl phosphate + L-Aspartate <=> Orthophosphate + N-Carbamoyl-L-aspartate (R01397, EC 2.1.3.2). Catalysed by aspartate carbamoyltransferase catalytic subunit: pyrB (CINF_0164).
3) N-Carbamoyl-L-aspartate <=> (S)-Dihydroorotate. (S)-Dihydroorotate + H2O <=> N-Carbamoyl-L-aspartate (R01993, EC 3.5.2.3). Catalysed by dihydroorotase: pyrC2 (CINF_0303).
4) (S)-Dihydroorotate <=> Orotate. (S)-Dihydroorotate + Quinone <=> Orotate + Hydroquinone (R01868, EC 1.3.5.2). Catalysed by dihydroorotate dehydrogenase: pyrD (CINF_0821).
5) Orotate + 5-Phospho-alpha-D-ribose 1-diphosphate <=> Orotidine 5'-phosphate. Orotidine 5'-phosphate + Diphosphate <=> Orotate + 5-Phospho-alpha-D-ribose 1-diphosphate (R01870, EC 2.4.2.10). Catalysed by orotate phosphoribosyltransferase: pyrE (CINF_1492).
6) Orotidine 5'-phosphate => UMP. Orotidine 5'-phosphate <=> UMP + CO2 (R00965, EC 4.1.1.23). Catalysed by orotidine-5'-phosphate decarboxylase: pyrF (CINF_1212).

Pyrimidine deoxyribonucleotide biosynthesis, UDP => dTTP (module M00938, partly present)
1) UDP => dUDP. Reaction R02018 (nrdA, nrdB), as in step 7 of module M00053.
2) dUDP <=> dUTP. Reaction R02331 (ndk), as in step 8 of module M00053.
3) dUTP => dUMP. Reaction R02100. No gene is listed for this step.
4) dUMP => dTMP. 5,10-Methylenetetrahydrofolate + dUMP + NADPH + H+ <=> Tetrahydrofolate + dTMP + NADP+ (R06613, EC 2.1.1.148). Catalysed by thymidylate synthase (FAD): thyX (CINF_0351).
5) dTMP => dTDP. ATP + dTMP <=> ADP + dTDP (R02094, EC 2.7.4.9). Catalysed by dTMP kinase: tmk (CINF_0794).
6) dTDP <=> dTTP. ATP + dTDP <=> ADP + dTTP (R02093, EC 2.7.4.6). Catalysed by nucleoside-diphosphate kinase: ndk.

Further reactions
- 3-Oxopropanoate => 3-Hydroxypropanoate. 3-Hydroxypropanoate + NADP+ <=> 3-Oxopropanoate + NADPH + H+ (R09289, EC 1.1.1.-). Catalysed by 3-hydroxy acid dehydrogenase / malonic semialdehyde reductase: CINF_1192.
- UMP => Uridine. UMP + H2O <=> Uridine + Orthophosphate (R00963, EC 3.1.3.5). Catalysed by 5'/3'-nucleotidase: umpG (CINF_1325).
- dUMP => dUDP. ATP + dUMP <=> ADP + dUDP (R02098, EC 2.7.4.9). Catalysed by dTMP kinase: tmk.
- dUMP => Deoxyuridine. dUMP + H2O <=> Deoxyuridine + Orthophosphate (R02102, EC 3.1.3.5). Catalysed by 5'/3'-nucleotidase: umpG.
- dTMP => Thymidine. dTMP + H2O <=> Thymidine + Orthophosphate (R01569, EC 3.1.3.5). Catalysed by 5'/3'-nucleotidase: umpG.
- CMP => Cytidine. CMP + H2O <=> Cytidine + Orthophosphate (R00511, EC 3.1.3.5). Catalysed by 5'/3'-nucleotidase: umpG.
- dCMP => Deoxycytidine. dCMP + H2O <=> Deoxycytidine + Orthophosphate (R01664, EC 3.1.3.5). Catalysed by 5'/3'-nucleotidase: umpG.
- 2'-Deoxy-5-hydroxymethylcytidine-5'-diphosphate => 2'-Deoxy-5-hydroxymethylcytidine-5'-triphosphate. 2'-Deoxy-5-hydroxymethylcytidine-5'-diphosphate + ATP <=> 2'-Deoxy-5-hydroxymethylcytidine-5'-triphosphate + ADP (R00139, EC 2.7.4.6). Catalysed by nucleoside-diphosphate kinase: ndk.
- dCTP => dUTP. dCTP + H2O <=> dUTP + Ammonia (R02325, EC 3.5.4.13). Catalysed by dCTP deaminase: dcd (CINF_0030).
- 3'-UMP => Uridine. 3'-UMP + H2O <=> Uridine + Orthophosphate (R01877, EC 3.1.3.6). Catalysed by 5'/3'-nucleotidase: umpG.
- 3'-CMP => Cytidine. 3'-CMP + H2O <=> Cytidine + Orthophosphate (R02370, EC 3.1.3.6). Catalysed by 5'/3'-nucleotidase: umpG.

Modules complete in this genome
- Pyrimidine ribonucleotide biosynthesis, UMP => UDP/UTP,CDP/CTP (M00052)
- Deoxyribonucleotide biosynthesis, ADP/GDP/CDP/UDP => dATP/dGTP/dCTP/dUTP (M00053)
